Organism: Secale cereale
Source: MapMan bin assignment (PLAZA 5.0)

Biosynthesis (21):
GWHGASIY001598, GWHGASIY002126, GWHGASIY008149, GWHGASIY012669, GWHGASIY012824, GWHGASIY024283, GWHGASIY028092, GWHGASIY028571, GWHGASIY028584, GWHGASIY028626, GWHGASIY028627, GWHGASIY028628, GWHGASIY028629, GWHGASIY029051, GWHGASIY029377, GWHGASIY029952, GWHGASIY035806, GWHGASIY041321, GWHGASIY042129, GWHGASIY042281, GWHGASIY042672

Perception and signalling (31):
GWHGASIY006878, GWHGASIY008394, GWHGASIY001631, GWHGASIY010636, GWHGASIY038537, GWHGASIY015545, GWHGASIY043196, GWHGASIY015523, GWHGASIY002575, GWHGASIY003260, GWHGASIY043734, GWHGASIY003864, GWHGASIY008396, GWHGASIY026228, GWHGASIY002594, GWHGASIY043317, GWHGASIY002381, GWHGASIY024503, GWHGASIY026227, GWHGASIY015023, GWHGASIY000037, GWHGASIY040087, GWHGASIY020871, GWHGASIY039632, GWHGASIY006186,
GWHGASIY034985, GWHGASIY004558, GWHGASIY005677, GWHGASIY005663, GWHGASIY024069, GWHGASIY038800

Conjugation and degradation (2):
GWHGASIY026473, GWHGASIY032902

Transport (1):
GWHGASIY040017

MapMan bin: Phytohormone action > abscisic acid
Identifier: 11.1
Parent bin: Phytohormone action
Child terms with annotated genes: Phytohormone action > abscisic acid > biosynthesis (21); Phytohormone action > abscisic acid > perception and signalling (31); Phytohormone action > abscisic acid > conjugation and degradation (2); Phytohormone action > abscisic acid > transport (1)
